A KEGG organism pathway
Organism: Halomonas profundus (Prokaryotes > Bacteria > other Gammaproteobacteria > Halomonas)
The steps and any description are KEGG's general ones. This genome's genes are matched to them by orthology.

## Interactions and regulation (reference wiring, genes placed by orthology)
- Key: -> activation, -| inhibition, => induced expression, =| repressed expression, --- binding, -+- dissociation, ..> indirect effect, -/- lost interaction, ... state change.
- cheA/LMS44_19565 [cheA] -> cheY; cheB/LMS44_00615 [cheB] (phosphorylation)
- cheB/LMS44_00615 [cheB] -> LMS44_19550 [mcp] group (LMS44_19550 [mcp], LMS44_22330 [mcp], LMS44_00600 [tsr], LMS44_05210 [tsr]) (demethylation, inhibition)
- LMS44_19550 [mcp] group -> cheA/LMS44_19565 [cheA]
- cheY ..> the complex of fliN + fliM + fliG
- LMS44_00610 [cheR]/LMS44_19560 [cheR] -> LMS44_19550 [mcp] group (methylation, inhibition)
- cheZ -| cheY (dephosphorylation)
- fliN -| cheY (dephosphorylation)
- Maltose -> malE
- Serine -> LMS44_00600 [tsr]/LMS44_05210 [tsr]
- LMS44_00600 [tsr]/LMS44_05210 [tsr] -> cheA/LMS44_19565 [cheA]

## Genes
- LMS44_00610: chemotaxis protein CheR [K00575; EC 2.1.1.80]
- LMS44_19560: protein-glutamate O-methyltransferase CheR [K00575; EC 2.1.1.80]
- fliG (LMS44_00525): flagellar motor switch protein FliG [K02410]
- fliM (LMS44_00495): flagellar motor switch protein FliM [K02416]
- fliN (LMS44_00490): flagellar motor switch protein FliN [K02417]
- LMS44_19550: methyl-accepting chemotaxis protein [K03406]
- LMS44_22330: methyl-accepting chemotaxis protein [K03406]
- cheA (LMS44_00590): chemotaxis protein CheA [K03407; EC 2.7.13.3]
- LMS44_19565: response regulator [K03407; EC 2.7.13.3]
- LMS44_00615: chemotaxis response regulator protein-glutamate methylesterase [K03412; EC 3.1.1.61, 3.5.1.44]
- cheB (LMS44_19555): chemotaxis-specific protein-glutamate methyltransferase CheB [K03412; EC 3.1.1.61, 3.5.1.44]
- cheY (LMS44_00625): two-component system, chemotaxis family, chemotaxis protein CheY [K03413]
- cheZ (LMS44_00630): chemotaxis protein CheZ [K03414]
- cheZ (LMS44_22265): chemotaxis protein CheZ [K03414]
- LMS44_00600: methyl-accepting chemotaxis protein [K05874]
- LMS44_05210: methyl-accepting chemotaxis protein [K05874]
- malE (LMS44_13650): maltose/maltodextrin transport system substrate-binding protein [K10108]

The pathway described above: Bacterial chemotaxis - Halomonas profundus
KEGG pathway hpro02030
Class: Cellular Processes > Cell motility

Chemotaxis is the process by which cells sense chemical gradients in their environment and then move towards more favorable conditions. In chemotaxis, events at the receptors control autophosphorylation of the CheA histidine kinase, and the phosphohistidine is the substrate for the response regulator CheY, which catalyzes the transfer of the phosphoryl group to a conserved aspartate. The resulting CheY-P can interact with the switch mechanism in the motor. This interaction causes a change in behavior, such as in direction or speed of rotation of flagella.
